Organism: Aureobasidium melanogenum CBS 110374. Proteins placed by automatic annotation (unreviewed entries).

Sub-pathway: L-valine from pyruvate
Step 1 of 4: acetolactate synthase (EC 2.2.1.6). Genes: M437DRAFT_41809 (A0A074W2D6)
  2 pyruvate + H(+) = (2S)-2-acetolactate + CO2 [RHEA:25249]
Step 2 of 4: ketol-acid reductoisomerase (NADP(+)) (EC 1.1.1.86); ketol-acid reductoisomerase [NAD(P)(+)] (EC 1.1.1.383). Genes: M437DRAFT_85196 (A0A074VSS9)
  (2R)-2,3-dihydroxy-3-methylbutanoate + NADP(+) = (2S)-2-acetolactate + NADPH + H(+) [RHEA:22068]
  (2R,3R)-2,3-dihydroxy-3-methylpentanoate + NADP(+) = (S)-2-ethyl-2-hydroxy-3-oxobutanoate + NADPH + H(+) [RHEA:13493]
Step 3 of 4: dihydroxy-acid dehydratase (EC 4.2.1.9). Genes: M437DRAFT_81580 (A0A074VYY7), M437DRAFT_62055 (A0A074WZ76)
  (2R)-2,3-dihydroxy-3-methylbutanoate = 3-methyl-2-oxobutanoate + H2O [RHEA:24809]
  (2R,3R)-2,3-dihydroxy-3-methylpentanoate = (S)-3-methyl-2-oxopentanoate + H2O [RHEA:27694]

Not placed at a step:
Other members. Genes: M437DRAFT_48414 (A0A074VQU7)

Pathway: L-valine biosynthesis (amino-acid biosynthesis) in Aureobasidium melanogenum CBS 110374.
